# Biosynthesis of various siderophores - Xenorhabdus doucetiae
KEGG pathway xdo00975
Organism: Xenorhabdus doucetiae (Prokaryotes > Bacteria > Enterobacteria > Xenorhabdus)
Genes are placed on KEGG's reference pathway by orthology. The organism may not use every step.
Class: Metabolism > Biosynthesis of other secondary metabolites

Reactions
- 2-[(2-Aminoethylcarbamoyl)methyl]-2-hydroxybutanedioate => 2-[(L-Alanin-3-ylcarbamoyl)methyl]-3-(2-aminoethylcarbamoyl)-2-hydroxypropanoate. ATP + 2-[(2-Aminoethylcarbamoyl)methyl]-2-hydroxybutanedioate + L-2,3-Diaminopropanoate <=> AMP + Diphosphate + 2-[(L-Alanin-3-ylcarbamoyl)methyl]-3-(2-aminoethylcarbamoyl)-2-hydroxypropanoate (R12311, EC 6.3.2.55). Catalysed by 2-[(L-alanin-3-ylcarbamoyl)methyl]-3-(2-aminoethylcarbamoyl)-2-hydroxypropanoate/diaminobutyryl-citryl-ethanolamine synthase: XDD1_1966.
- Links L-Aspartate 4-semialdehyde and L-2,4-Diaminobutanoate. L-Glutamate + L-Aspartate 4-semialdehyde <=> 2-Oxoglutarate + L-2,4-Diaminobutanoate (R06977, EC 2.6.1.76). Catalysed by diaminobutyrate-2-oxoglutarate transaminase: dat (XDD1_1960).
- Links L-2,4-Diaminobutanoate and 1,3-Diaminopropane. L-2,4-Diaminobutanoate <=> 1,3-Diaminopropane + CO2 (R07650, EC 4.1.1.86). Catalysed by L-2,4-diaminobutyrate decarboxylase: XDD1_1243.
- Cadaverine + FADH2 + Oxygen <=> N-Hydroxycadaverine + FAD + H2O (R13598, EC 1.14.13.-). Catalysed by putrescine/cadaverine/1,3-diaminopropane N-hydroxylase: XDD1_1244.

Other genes on the map
- XDD1_1968: Achromobactin biosynthetic and transport gene acsA [K23375; EC 6.3.2.56, 6.3.2.-]
- XDD1_1963: Achromobactin biosynthetic and transport gene acsD [K28704; EC 6.3.2.-]
- XDD1_1964: Achromobactin biosynthetic and transport gene lysA [K28705; EC 4.1.1.-]

Modules complete in this genome
- Achromobactin biosynthesis, serine + citrate => achromobactin (M01058)
